External stimuli response > drought > stomatal closure signalling
Physcomitrium patens, MapMan bin assignment (MapMan store resource 542)

Identifier: 26.5.1
Parent bin: External stimuli response > drought
Child terms with annotated genes: External stimuli response > drought > stomatal closure signalling > histone methylase (CAU1/PRMT5) (3); External stimuli response > drought > stomatal closure signalling > calcium sensor (CAS) (3)

External stimuli response > drought > stomatal closure signalling > histone methylase (CAU1/PRMT5) (3):
pp3c17_13030v3.1 pp3c17_13031v3.1 pp3c1_39750v3.1

External stimuli response > drought > stomatal closure signalling > calcium sensor (CAS) (3):
pp3c14_1540v3.1, pp3c2_19400v3.1, pp3c3_8190v3.1
